Organism: Ornithinimicrobium cerasi. Proteins placed by automatic annotation (unreviewed entries).

Sub-pathway: L-seryl-tRNA(Sec) from L-serine and tRNA(Sec)
Step 1 of 1: serine--tRNA ligase (EC 6.1.1.11). Genes: serS (SAMN05421879_1138, A0A285VW38)
  tRNA(Ser) + L-serine + ATP = L-seryl-tRNA(Ser) + AMP + diphosphate + H(+) [RHEA:12292]
  tRNA(Sec) + L-serine + ATP = L-seryl-tRNA(Sec) + AMP + diphosphate + H(+) [RHEA:42580]

Pathway: selenocysteinyl-tRNA(Sec) biosynthesis (aminoacyl-trna biosynthesis) in Ornithinimicrobium cerasi.
